Glycolysis in Atopobium oral taxon 416 W9116

Genome GCF_018128285.1 (Actinomycetota); 10 of 18 orthologous groups present.

- Pgi, Glucose-6-phosphate isomerase (COG0166; EC 5.3.1.9): J4859_RS15470 (WP_212331361.1, 558 aa)
- PfkA, 6-phosphofructokinase, ATP- or PPi-dependent (COG0205; EC 2.7.1.11;EC 2.7.1.90): J4859_RS09875 (WP_212329485.1, 415 aa)
- RbsK, 6-phosphofructokinase, ribokinase family (COG0524; EC 2.7.1.11): J4859_RS01715 (WP_212332253.1, 271 aa), J4859_RS02035 (WP_212332355.1, 306 aa), J4859_RS02300 (WP_249113723.1, 331 aa), J4859_RS04100 (WP_212333082.1, 367 aa), J4859_RS12175 (WP_212330124.1, 343 aa), J4859_RS13280 (WP_212330467.1, 306 aa)
- Fba, Fructose bisphosphate aldolase, class II (COG0191; EC 4.1.2.13): J4859_RS01900 (WP_212332305.1, 291 aa), J4859_RS02030 (WP_212332353.1, 280 aa), J4859_RS02270 (WP_212332439.1, 285 aa), J4859_RS02505 (WP_212335082.1, 283 aa), J4859_RS06270 (WP_212334309.1, 290 aa), J4859_RS14950 (WP_212331164.1, 289 aa)
- TpiA, Triosephosphate isomerase (COG0149; EC 5.3.1.1): J4859_RS01890 (WP_212332303.1, 230 aa), J4859_RS11745 (WP_212329991.1, 255 aa)
- GapA, Glyceraldehyde-3-phosphate dehydrogenase (COG0057; EC 1.2.1.12): J4859_RS11755 (WP_212329995.1, 341 aa)
- Pgk, 3-phosphoglycerate kinase (COG0126; EC 2.7.2.3): J4859_RS11750 (WP_212329993.1, 399 aa)
- GpmA, Phosphoglycerate mutase, BPG-dependent (COG0588; EC 5.4.2.11): J4859_RS12070 (WP_212330096.1, 254 aa)
- Eno, Enolase (COG0148; EC 4.2.1.11): J4859_RS02905 (WP_212332659.1, 429 aa)
- PykF, Pyruvate kinase (COG0469; EC 2.7.1.40): J4859_RS05740 (WP_212334078.1, 479 aa)
Not found in this genome: Glk (COG0837), Hxk (COG5026), OxdD (COG2140), Pfk2 (COG4809), Fba1 (COG3588), FbaB (COG1830), GpmI (COG0696), ApgM (COG3635)
